D-alanine biosynthesis in Azotobacter vinelandii DJ

Class: Amino-acid biosynthesis. Proteins placed by automatic annotation (unreviewed entries).

Sub-pathway: D-alanine from L-alanine
Step 1 of 1: alanine racemase (EC 5.1.1.1). Genes: alr (Avin_47960, C1DJZ5)
  L-alanine = D-alanine [RHEA:20249]
